Isoprenoid biosynthesis in Starkeya novella DSM 506

Genome GCF_000092925.1 (Alphaproteobacteria); 10 of 18 orthologous groups present.

- GlpA, Glycerol-3-phosphate dehydrogenase (COG0578; EC 1.1.5.3): SNOV_RS02555 (WP_041781930.1, 508 aa)
- GpsA, Glycerol-3-phosphate dehydrogenase (COG0240; EC 1.1.1.94): SNOV_RS13970 (WP_013167600.1, 329 aa)
- DAK1, Dihydroxyacetone kinase (COG2376; EC 2.7.1.29;EC 2.7.1.121): SNOV_RS20440 (WP_013168877.1, 543 aa), SNOV_RS20445 (WP_187291081.1, 206 aa), SNOV_RS20470 (WP_013168883.1, 329 aa)
- LldD, Isopentenyl-diphosphate delta-isomerase (COG1304; EC 5.3.3.2): SNOV_RS03430 (WP_013165517.1, 379 aa), SNOV_RS09580 (WP_013166723.1, 421 aa), SNOV_RS12535 (WP_013167311.1, 369 aa), SNOV_RS16775 (WP_013168153.1, 381 aa), SNOV_RS20250 (WP_013168839.1, 396 aa)
- IspA, Geranylgeranyl pyrophosphate synthase (COG0142; EC 2.5.1.10): SNOV_RS13660 (WP_013167536.1, 305 aa), SNOV_RS19455 (WP_244413024.1, 336 aa)
- IspD, 2-C-methyl-D-erythritol 4-phosphate cytidylyltransferase (COG1211; EC 2.7.7.60): SNOV_RS08940 (WP_041782131.1, 387 aa)
- IspE, 4-diphosphocytidyl-2-C-methyl-D-erythritol 2-phosphate synthase (COG1947; EC 2.7.1.148): SNOV_RS19445 (WP_013168677.1, 296 aa)
- IspF, 2-C-methyl-D-erythritol 2,4-cyclodiphosphate synthase (COG0245; EC 4.6.1.12): SNOV_RS08940 (WP_041782131.1, 387 aa)
- IspG, 4-hydroxy-3-methylbut-2-enyl diphosphate synthase IspG/GcpE (COG0821; EC 1.17.7.1;EC 1.17.7.3): SNOV_RS14045 (WP_013167615.1, 429 aa)
- IspH, 4-Hydroxy-3-methylbut-2-enyl diphosphate reductase IspH (COG0761; EC 1.17.7.4): SNOV_RS15305 (WP_013167864.1, 323 aa)
Not found in this genome: GldA (COG0371), PksG (COG3425), HMG1 (COG1257), ERG12 (COG1577), ERG8 (COG3890), MVD1 (COG3407), Idi (COG1443), Dxr (COG0743)
